Steroid hormone biosynthesis in Nocardia asiatica NBRC 100129
Subsystem of 1206721.4 (emmamglass/ProbioticsAndWomensHealth), a genome-scale metabolic model of Nocardia asiatica NBRC 100129. It holds 19 reactions and 12 genes.
The model file names no subsystems; reactions are grouped by the subsystem or pathway that their identifiers have in BiGG, VMH, KEGG or MetaCyc, so a group may be only a fragment of its pathway.
Gene identifiers with a prefix, such as nno:NONO_c48960, appear to be sequence matches in KEGG and can belong to other species.

- Cortol + NAD <=> Urocortisol + NADH + H+ in the cytosol. Cortol:NAD+ oxidoreductase (EC 1.1.1.53), encoded by nno:NONO_c48960 or nno:NONO_c59020 or nsr:NS506_06835 or nsr:NS506_06833 or mcab:HXZ27_31050 or toy:FO059_01530 or nbr:O3I_010095.
- Cortolone + NAD <=> Urocortisone + NADH + H+ in the cytosol. Cortolone:NAD+ oxidoreductase (EC 1.1.1.53), encoded by nno:NONO_c48960 or nno:NONO_c59020 or nsr:NS506_06835 or nsr:NS506_06833 or mcab:HXZ27_31050 or toy:FO059_01530 or nbr:O3I_010095.
- 3alpha,20alpha,21-Trihydroxy-5beta-pregnane-11-one + NAD <=> 5beta-Pregnane-3alpha,21-diol-11,20-dione + NADH + H+ in the cytosol. 3Alpha,20Alpha,21-Trihydroxy-5Beta-Pregnane-11-One:Nad+ Oxidoreductase (EC 1.1.1.53), encoded by nno:NONO_c48960 or nno:NONO_c59020 or nsr:NS506_06835 or nsr:NS506_06833 or mcab:HXZ27_31050 or toy:FO059_01530 or nbr:O3I_010095.
- Diol + NAD <=> 3alpha-Hydroxy-5beta-pregnane-20-one + NADH + H+ in the cytosol. Pregnanediol:NAD+ oxidoreductase (EC 1.1.1.53), encoded by nno:NONO_c48960 or nno:NONO_c59020 or nsr:NS506_06835 or nsr:NS506_06833 or mcab:HXZ27_31050 or toy:FO059_01530 or nbr:O3I_010095.
- Estradiol + NAD <=> Estrone + NADH + H+ in the cytosol. 17beta,20alpha-hydroxysteroid dehydrogenase (EC 1.1.1.51, 1.1.1.62), encoded by kna:B0W47_14495.
- NADP + Estradiol <=> NADPH + H+ + Estrone in the cytosol. 17beta,20alpha-hydroxysteroid dehydrogenase (EC 1.1.1.51, 1.1.1.62), encoded by kna:B0W47_14495.
- Testosterone + NAD <=> Androstenedione + NADH + H+ in the cytosol. 3-Alpha (17-Beta)-Hydroxysteroid Dehydrogenase (Nad+) (EC 1.1.1.239, 1.1.1.51, 1.1.1.63), encoded by kna:B0W47_14495.
- NADP + Testosterone <=> NADPH + H+ + Androstenedione in the cytosol. Testosterone 17-Beta-Dehydrogenase (Nadp+) (EC 1.1.1.51, 1.1.1.64), encoded by kna:B0W47_14495.
- DHA + NAD <=> NADH + H+ + Androstenedione in the cytosol. 3Beta-Hydroxyandrost-5-En-17-One:Nad+ 3-Oxidoreductase/Delta5-Delta-4 Isomerase (EC 1.1.1.145, 5.3.3.1), encoded by noz:DMB37_29655 or tcu:Tcur_1249 or nbr:O3I_002875.
- Cortodoxone + NADH + H+ <=> 17alpha,21-Dihydroxypregnenolone + NAD in the cytosol. 11-Deoxycortisol delta5-delat4-isomerase (EC 1.1.1.145, 5.3.3.1), encoded by noz:DMB37_29655 or tcu:Tcur_1249 or nbr:O3I_002875.
- NADH + H+ + Testosterone <=> Androstenediol + NAD in the cytosol. Testosterone delta5-delat4-isomerase (EC 1.1.1.145, 5.3.3.1), encoded by noz:DMB37_29655 or tcu:Tcur_1249 or nbr:O3I_002875.
- Androstenediol + NADP <=> DHA + NADPH + H+ in the cytosol. Androst-5-ene-3beta,17beta-diol:NADP+ oxidoreductase (EC 1.1.1.51), encoded by kna:B0W47_14495.
- NAD + Androstenediol <=> NADH + H+ + DHA in the cytosol. Androst-5-ene-3beta,17beta-diol:NAD+ oxidoreductase (EC 1.1.1.51), encoded by kna:B0W47_14495.
- 4-Androsten-16alpha-ol-3,17-dione + NADH + H+ <=> 16alpha-Hydroxydehydroepiandrosterone + NAD in the cytosol. 16alpha-Hydroxyandrost-4-ene-3,17-dione delta5-delat4-isomerase (EC 1.1.1.145, 5.3.3.1), encoded by noz:DMB37_29655 or tcu:Tcur_1249 or nbr:O3I_002875.
- Pregnenolone + NAD <=> Progesterone + NADH + H+ in the cytosol. Pregnenolone:NAD+ 3-oxidoreductase (EC 1.1.1.145, 5.3.3.1), encoded by noz:DMB37_29655 or tcu:Tcur_1249 or nbr:O3I_002875.
- Cortisol + NADH + H+ <=> 11beta,17alpha,21-Trihydroxypregnenolone + NAD in the cytosol. Cortisol delta5-delat4-isomerase (EC 1.1.1.145, 5.3.3.1), encoded by noz:DMB37_29655 or tcu:Tcur_1249 or nbr:O3I_002875.
- 21-Hydroxypregnenolone + NAD <=> DOC + NADH + H+ in the cytosol. 21-Hydroxypregnenolone:NAD+ 3-oxidoreductase (EC 1.1.1.145, 5.3.3.1), encoded by noz:DMB37_29655 or tcu:Tcur_1249 or nbr:O3I_002875.
- 17alpha-Hydroxypregnenolone + NAD <=> 17alpha-Hydroxyprogesterone + NADH + H+ in the cytosol. 17alpha-Hydroxypregnenolone:NAD+ 3-oxidoreductase (EC 1.1.1.145, 5.3.3.1), encoded by noz:DMB37_29655 or tcu:Tcur_1249 or nbr:O3I_002875.
- Estrone 3-sulfate + H2O => Sulfate + H+ + Estrone in the cytosol. Estrone 3-sulfate sulfohydrolase (EC 3.1.6.1, 3.1.6.2), encoded by brx:BH708_16510.

Genes: nno:NONO_c48960, nno:NONO_c59020, nsr:NS506_06835, nsr:NS506_06833, mcab:HXZ27_31050, toy:FO059_01530, nbr:O3I_010095, kna:B0W47_14495, noz:DMB37_29655, tcu:Tcur_1249, nbr:O3I_002875, brx:BH708_16510